Oxidative phosphorylation in Zoogloea dura

Class: Energy metabolism. Proteins placed by automatic annotation (unreviewed entries).

Member: cytochrome-c oxidase (EC 7.1.1.9). Genes: ctaD (HHL15_09190, A0A848G3S3), ccoN (HHL15_18180, A0A848G622)
  4 Fe(II)-[cytochrome c] + O2 + 8 H(+)(in) = 4 Fe(III)-[cytochrome c] + 2 H2O + 4 H(+)(out) [RHEA:11436]
Other members. Genes: ccoP (HHL15_18165, A0A848G8S9)
